Organism: Aliamphritea ceti KCTC 42154, genome GCF_024347215.1 (Gammaproteobacteria); 12 of 21 orthologous groups of one pathway present.

- SUI1, Translation initiation factor 1 (eIF-1/SUI1) (COG0023): OCU49_RS08605 (WP_261845214.1, 121 aa)
- TufA, Translation elongation factor EF-Tu, a GTPase (COG0050): OCU49_RS21675 (WP_261842608.1, 407 aa)
- Pth, Peptidyl-tRNA hydrolase (COG0193; EC 3.1.1.29): OCU49_RS19070 (WP_261842135.1, 195 aa)
  an N-acyl-L-alpha-aminoacyl-tRNA + H2O = an N-acyl-L-amino acid + a tRNA + H(+)
- PrfA, Protein chain release factor RF1 (COG0216): OCU49_RS19035 (WP_261842130.1, 362 aa)
- Efp, Translation elongation factor P (EF-P)/translation initiation factor 5A (eIF-5A) (COG0231): OCU49_RS05020 (WP_261843889.1, 187 aa)
- Tsf, Translation elongation factor EF-Ts (COG0264): OCU49_RS03930 (WP_261843691.1, 286 aa)
- InfC, Translation initiation factor IF-3 (COG0290): OCU49_RS17340 (WP_261845253.1, 180 aa)
- InfA, Translation initiation factor IF-1 (COG0361): OCU49_RS13360 (WP_205656512.1, 72 aa)
- FusA, Translation elongation factor EF-G, a GTPase (COG0480): OCU49_RS20890 (WP_261842474.1, 696 aa), OCU49_RS21680 (WP_261842609.1, 697 aa)
- InfB, Translation initiation factor IF-2, a GTPase (COG0532): OCU49_RS21055 (WP_261842503.1, 840 aa)
- PrfB, Protein chain release factor PrfB (COG1186): OCU49_RS05345 (WP_261843951.1, 364 aa), OCU49_RS07295 (WP_261844321.1, 137 aa)
- PrfC, Peptide chain release factor RF-3 (COG4108): OCU49_RS03860 (WP_261843677.1, 528 aa), OCU49_RS23690 (WP_272885316.1, 30 aa)
Not found in this genome: SUI2 (COG1093), GCD2 (COG1184), eRF1 (COG1503), GCD7 (COG1601), TIF6 (COG1976), EFB1 (COG2092), SelB (COG3276), TEF1 (COG5256), GCD11 (COG5257)

Pathway or system: Translation factors.
